Organism: Leuconostoc carnosum JB16. Proteins placed by automatic annotation (unreviewed entries).

Sub-pathway: AMP from IMP
Step 1 of 2: adenylosuccinate synthase (EC 6.3.4.4). Genes: purA (C270_02305, K0D664)
  IMP + L-aspartate + GTP = N(6)-(1,2-dicarboxyethyl)-AMP + GDP + phosphate + 2 H(+) [RHEA:15753]
Step 2 of 2: adenylosuccinate lyase (EC 4.3.2.2). Genes: C270_04940 (K0D7J1)
  (2S)-2-[5-amino-1-(5-phospho-beta-D-ribosyl)imidazole-4-carboxamido]succinate = 5-amino-1-(5-phospho-beta-D-ribosyl)imidazole-4-carboxamide + fumarate [RHEA:23920]
  N(6)-(1,2-dicarboxyethyl)-AMP = fumarate + AMP [RHEA:16853]

Pathway: AMP biosynthesis via de novo pathway (purine metabolism) in Leuconostoc carnosum JB16.
